Disease: Diarrhea 11
Species: Mus musculus
Database: Rat Genome Database disease ontology annotations
Identifier: DOID:9002198
Synonyms: congenital malabsorptive diarrhea 11; DIAR11; IDIS; intractable diarrhea of infancy syndrome
Parent terms: is a Infantile Diarrhea
Evidence codes: ISO sequence orthology

Genes annotated directly (1):
- Percc1 (proline and glutamate rich with coiled coil 1): ISO from OMIM; ISO from ClinVar PMID:25741868
